N(7)-methylguanine-tRNA biosynthesis in Spirosoma oryzae

Class: tRNA modification. Proteins placed by automatic annotation (unreviewed entries).

Member: tRNA (guanine(46)-N(7))-methyltransferase (EC 2.1.1.33). Genes: trmB (CLV58_101368, A0A2T0TNL3)
  guanosine(46) in tRNA + S-adenosyl-L-methionine = N(7)-methylguanosine(46) in tRNA + S-adenosyl-L-homocysteine [RHEA:42708]
